MapMan bin: Protein biosynthesis > organelle machinery > mitochondrial ribosome > small ribosomal subunit proteome > component mtRPS10
Species: Oryza sativa ssp. indica
Database: MapMan bin assignment (PLAZA 5.0)
Identifier: 17.7.1.2.8
Parent bin: Protein biosynthesis > organelle machinery > mitochondrial ribosome > small ribosomal subunit proteome

Genes assigned to this bin (2):
- OsR498G0612702400.01
- OsR498G1221720900.01
